One subsystem of EMBL GEMs Nocardia jejuensis NBRC 103114, a genome-scale metabolic model of Nocardia jejuensis NBRC 103114: 3 reactions and 2 genes.
The model file names no subsystems; reactions are grouped by the subsystem or pathway that their identifiers have in BiGG, VMH, KEGG or MetaCyc, so a group may be only a fragment of its pathway.

1. FMN reductase  NADPH dependent
   FMN + H+ + NADPH → NADP+ + Flavin mononucleotide reduced  (cytosol)

2. Menauinol oxidase  72 protons
   4 H+ [cytosol] + 0.5 O2 [cytosol] + Menaquinol 7 [cytosol] → H2O [cytosol] + 4 H+ [extracellular space] + Menaquinone 7 [cytosol]

3. NADH dehydrogenase  Menaquinone 7  no proton
   H+ + NADH + Menaquinone 7 → NAD+ + Menaquinol 7  (cytosol)
   Genes: WP_067691636.1 or WP_067704331.1

Genes: WP_067691636.1, WP_067704331.1

Subsystem: Membrane bioenergetics